DNA damage response > homologous recombination repair (HR) > BRCA1-BARD1 DNA-damage response heterodimer
Beta vulgaris, MapMan bin assignment (PLAZA 5.0)

Identifier: 14.3.1
Parent bin: DNA damage response > homologous recombination repair (HR)
Child terms with annotated genes: DNA damage response > homologous recombination repair (HR) > BRCA1-BARD1 DNA-damage response heterodimer > component BRCA1/BARD1 (3)

DNA damage response > homologous recombination repair (HR) > BRCA1-BARD1 DNA-damage response heterodimer > component BRCA1/BARD1 (3):
EL10Ac4g08256, EL10Ac7g17663, EL10Ac8g19611
